Arginine and proline metabolism in Lelliottia amnigena
Subsystem of Lelliottia_amnigena_S4_bc4_testmultiplegenomes (TheMEMOLab/SalmonMicrobialGenomeAtlas_SMGA), a genome-scale metabolic model of Lelliottia amnigena. It holds 36 reactions and 40 genes.

reaction | equation | compartment | EC | gene rule | PMID
5DOAN: 5-deoxyadenosine nuclosidase | 5-Deoxyadenosine + H2O => 5-deoxyribose + Adenine | cytosol | - | - | -
ACGK: acetylglutamate kinase | N-acetyl-L-glutamate(2-) + ATP => N-acetyl-L-gamma-glutamyl phosphate(3-) + ADP | cytosol | 2.7.2.8 | Lelliottia_amnigena_S4_bc4__testmultiplegenomes.RAST.CDS.2244 | -
ACONMT: Trans-aconitate methyltransferase | trans-Aconitate + S-Adenosyl-L-methionine => E-3-carboxy-2-pentenedioate 6-methyl ester + S-Adenosyl-L-homocysteine | cytosol | 2.1.1.144 | Lelliottia_amnigena_S4_bc4__testmultiplegenomes.RAST.CDS.4584 or Lelliottia_amnigena_S4_bc4__testmultiplegenomes.RAST.CDS.4585 | -
ACOTA: acetylornithine transaminase | N(2)-acetyl-L-ornithine + 2-Oxoglutarate <=> 2-acetamido-5-oxopentanoate + L-glutamate | cytosol | 2.6.1.11 | Lelliottia_amnigena_S4_bc4__testmultiplegenomes.RAST.CDS.1978 or Lelliottia_amnigena_S4_bc4__testmultiplegenomes.RAST.CDS.1977 | -
GLU5K: glutamate 5-kinase | ATP + L-glutamate => ADP + L-Glutamate 5-phosphate | cytosol | 2.7.2.11 | Lelliottia_amnigena_S4_bc4__testmultiplegenomes.RAST.CDS.3242 | -
G5SDr: Glutamate-5-semialdehyde dehydrogenase, reversible | L-Glutamate 5-phosphate + H+ + NADPH <=> L-Glutamate 5-semialdehyde + NADP+ + phosphate | cytosol | - | Lelliottia_amnigena_S4_bc4__testmultiplegenomes.RAST.CDS.3243 | -
ADMDC: Adenosylmethionine Decarboxylase | S-Adenosyl-L-methionine + H+ => S-Adenosylmethioninamine + CO2 | cytosol | 4.1.1.50 | Lelliottia_amnigena_S4_bc4__testmultiplegenomes.RAST.CDS.3135 | -
ALPHNH: allophanate hydrolase | Allophanate + H2O + 3 H+ => 2 CO2 + 2 Ammonium | cytosol | 3.5.1.54 | Lelliottia_amnigena_S4_bc4__testmultiplegenomes.RAST.CDS.3628 and Lelliottia_amnigena_S4_bc4__testmultiplegenomes.RAST.CDS.3629 | -
AMID: amidase | 4-Guanidinobutanamide + H2O => 4-Guanidinobutanoate + Ammonium | cytosol | 3.5.1.4 | Lelliottia_amnigena_S4_bc4__testmultiplegenomes.RAST.CDS.3570 or Lelliottia_amnigena_S4_bc4__testmultiplegenomes.RAST.CDS.3229 | -
AMID2: amidase | H2O + 2-Phenylacetamide => Ammonium + phenylacetate | cytosol | 3.5.1.11, 3.5.1.4 | Lelliottia_amnigena_S4_bc4__testmultiplegenomes.RAST.CDS.3570 or Lelliottia_amnigena_S4_bc4__testmultiplegenomes.RAST.CDS.3229 | -
AMID4: amidase | Acetamide + H2O => Acetate + Ammonium | cytosol | 3.5.1.4 | Lelliottia_amnigena_S4_bc4__testmultiplegenomes.RAST.CDS.3229 or Lelliottia_amnigena_S4_bc4__testmultiplegenomes.RAST.CDS.3570 | -
AMID5: amidase | Acrylamide + H2O => acrylate + Ammonium | cytosol | 3.5.1.4 | Lelliottia_amnigena_S4_bc4__testmultiplegenomes.RAST.CDS.3570 or Lelliottia_amnigena_S4_bc4__testmultiplegenomes.RAST.CDS.3229 | -
ARGDA: Arginine deiminase | L-arginine + H2O => L-citrulline + Ammonium | cytosol | - | Lelliottia_amnigena_S4_bc4__testmultiplegenomes.RAST.CDS.2892 | -
ARGDC: arginine decarboxylase | L-arginine + H+ => agmatinium(2+) + CO2 | cytosol | 4.1.1.19 | Lelliottia_amnigena_S4_bc4__testmultiplegenomes.RAST.CDS.1510 | -
AGMT: agmatinase | agmatinium(2+) + H2O => Putrescine + Urea | cytosol | 3.5.3.11 | Lelliottia_amnigena_S4_bc4__testmultiplegenomes.RAST.CDS.1509 | -
PTRCTA: Putrescine Transaminase | 2-Oxoglutarate + Putrescine => 4-Aminobutanal + L-glutamate | cytosol | 2.6.1.29, 2.6.1.82 | Lelliottia_amnigena_S4_bc4__testmultiplegenomes.RAST.CDS.1696 | -
UREA: urease | H2O + 2 H+ + Urea => CO2 + 2 Ammonium | cytosol | 3.5.1.5 | (Lelliottia_amnigena_S4_bc4__testmultiplegenomes.RAST.CDS.1664 and Lelliottia_amnigena_S4_bc4__testmultiplegenomes.RAST.CDS.1671 and Lelliottia_amnigena_S4_bc4__testmultiplegenomes.RAST.CDS.1668 and (Lelliottia_amnigena_S4_bc4__testmultiplegenomes.RAST.CDS.1669 or Lelliottia_amnigena_S4_bc4__testmultiplegenomes.RAST.CDS.1670)) or (Lelliottia_amnigena_S4_bc4__testmultiplegenomes.RAST.CDS.1667 and Lelliottia_amnigena_S4_bc4__testmultiplegenomes.RAST.CDS.1665 and Lelliottia_amnigena_S4_bc4__testmultiplegenomes.RAST.CDS.1666) | -
AST: Arginine succinyltransferase | L-arginine + Succinyl-CoA => CoA + H+ + N2-Succinyl-L-arginine | cytosol | 2.3.1.109 | Lelliottia_amnigena_S4_bc4__testmultiplegenomes.RAST.CDS.4114 | -
SADH: Succinylarginine dihydrolase | 2 H2O + 2 H+ + N2-Succinyl-L-arginine => CO2 + 2 Ammonium + N2-Succinyl-L-ornithine | cytosol | 3.5.3.23 | Lelliottia_amnigena_S4_bc4__testmultiplegenomes.RAST.CDS.4116 | -
SOTA: Succinylornithine transaminase | 2-Oxoglutarate + N2-Succinyl-L-ornithine => L-glutamate + N2-Succinyl-L-glutamate 5-semialdehyde | cytosol | 2.6.1.81 | Lelliottia_amnigena_S4_bc4__testmultiplegenomes.RAST.CDS.4113 | -
SGSAD: Succinylglutamic semialdehyde dehydrogenase | H2O + NAD+ + N2-Succinyl-L-glutamate 5-semialdehyde => 2 H+ + NADH + N2-Succinyl-L-glutamate | cytosol | 1.2.1.71 | Lelliottia_amnigena_S4_bc4__testmultiplegenomes.RAST.CDS.4115 | -
SGDS: Succinylglutamate desuccinylase | H2O + N2-Succinyl-L-glutamate => L-glutamate + Succinate | cytosol | 3.5.1.96 | Lelliottia_amnigena_S4_bc4__testmultiplegenomes.RAST.CDS.4117 | -
CBMKr: Carbamate kinase | ATP + CO2 + Ammonium <=> ADP + Carbamoyl phosphate + 2 H+ | cytosol | 2.7.2.2 | Lelliottia_amnigena_S4_bc4__testmultiplegenomes.RAST.CDS.2891 | -
CRTNIH: Creatinine iminohydrolase | creatinine + H2O + H+ <=> N-Methylhydantoin + Ammonium | cytosol | - | Lelliottia_amnigena_S4_bc4__testmultiplegenomes.RAST.CDS.1984 | -
DDPGA: 2-dehydro-3-deoxy-phosphogluconate aldolase | 4-hydroxy-2-oxoglutarate(2-) <=> glyoxylate + Pyruvate | cytosol | 4.1.3.16, 4.1.3.42 | Lelliottia_amnigena_S4_bc4__testmultiplegenomes.RAST.CDS.441 and Lelliottia_amnigena_S4_bc4__testmultiplegenomes.RAST.CDS.441 | -
MTAN: methylthioadenosine nucleosidase | 5-Methylthioadenosine + H2O => 5-Methylthio-D-ribose + Adenine | cytosol | 3.2.2.16, 3.2.2.9 | Lelliottia_amnigena_S4_bc4__testmultiplegenomes.RAST.CDS.3169 and Lelliottia_amnigena_S4_bc4__testmultiplegenomes.RAST.CDS.3169 | -
MTRK: 5-methylthioribose kinase | 5-Methylthio-D-ribose + ATP => 5-Methylthio-5-deoxy-D-ribose 1-phosphate + ADP + H+ | cytosol | 2.7.1.100 | Lelliottia_amnigena_S4_bc4__testmultiplegenomes.RAST.CDS.3541 | -
MTRI: 5-Methylthioribose-1-Phosphate Isomerase | 5-Methylthio-5-deoxy-D-ribose 1-phosphate <=> 5-Methylthio-5-deoxy-D-ribulose 1-phosphate | cytosol | 5.3.1.23 | Lelliottia_amnigena_S4_bc4__testmultiplegenomes.RAST.CDS.3542 | -
MDRPD: 5-Methylthio-5-Deoxy-D-Ribulose 1-Phosphate Dehydratase | 5-Methylthio-5-deoxy-D-ribulose 1-phosphate => 2,3-diketo-5-methylthio-1-phosphopentane + H2O | cytosol | 4.2.1.109 | Lelliottia_amnigena_S4_bc4__testmultiplegenomes.RAST.CDS.3547 | -
P5CRyr: L-ProlineNADP+ 5-oxidoreductase | NADP+ + L-proline <=> 1-Pyrroline-5-carboxylate + 2 H+ + NADPH | cytosol | - | Lelliottia_amnigena_S4_bc4__testmultiplegenomes.RAST.CDS.3281 | -
PRO1x: L-ProlineNAD+ 5-Oxidoreductase | NAD+ + L-proline => 1-Pyrroline-5-carboxylate + 2 H+ + NADH | cytosol | 1.5.1.2, 1.5.99.8 | Lelliottia_amnigena_S4_bc4__testmultiplegenomes.RAST.CDS.3281 | -
PROD2: Proline Dehydrogenase | FAD + L-proline => 1-Pyrroline-5-carboxylate + FADH2 + H+ | cytosol | 1.5.-.-, 1.5.99.8 | Lelliottia_amnigena_S4_bc4__testmultiplegenomes.RAST.CDS.3937 | -
GSPMDA: Glutathionylspermidine amidase | Glutathionylspermidine + H2O => Reduced glutathione + Spermidine | cytosol | 3.5.1.-, 3.5.1.78 | Lelliottia_amnigena_S4_bc4__testmultiplegenomes.RAST.CDS.1588 | -
GSPMDS: Glutathionylspermidine synthetase | ATP + Reduced glutathione + Spermidine => ADP + Glutathionylspermidine + H+ + phosphate | cytosol | 6.3.1.8, 6.3.1.9 | Lelliottia_amnigena_S4_bc4__testmultiplegenomes.RAST.CDS.1588 | -
SPMDAT1: Spermidine acetyltransferase | Acetyl-CoA + Spermidine => N(1)-acetylspermidinium(2+) + CoA + H+ | cytosol | 2.3.1.57 | Lelliottia_amnigena_S4_bc4__testmultiplegenomes.RAST.CDS.4471 | -
SPMDAT2: Spermidine acetyltransferase (N8) | Acetyl-CoA + Spermidine => CoA + H+ + N(8)-acetylspermidinium(2+) | cytosol | 2.3.1.57, 2.6.1.29 | Lelliottia_amnigena_S4_bc4__testmultiplegenomes.RAST.CDS.4471 | -

Genes: Lelliottia_amnigena_S4_bc4__testmultiplegenomes.RAST.CDS.2244, Lelliottia_amnigena_S4_bc4__testmultiplegenomes.RAST.CDS.4584, Lelliottia_amnigena_S4_bc4__testmultiplegenomes.RAST.CDS.4585, Lelliottia_amnigena_S4_bc4__testmultiplegenomes.RAST.CDS.1978, Lelliottia_amnigena_S4_bc4__testmultiplegenomes.RAST.CDS.1977, Lelliottia_amnigena_S4_bc4__testmultiplegenomes.RAST.CDS.3135, Lelliottia_amnigena_S4_bc4__testmultiplegenomes.RAST.CDS.1509, Lelliottia_amnigena_S4_bc4__testmultiplegenomes.RAST.CDS.3628, Lelliottia_amnigena_S4_bc4__testmultiplegenomes.RAST.CDS.3629, Lelliottia_amnigena_S4_bc4__testmultiplegenomes.RAST.CDS.3570, Lelliottia_amnigena_S4_bc4__testmultiplegenomes.RAST.CDS.3229, Lelliottia_amnigena_S4_bc4__testmultiplegenomes.RAST.CDS.2892, Lelliottia_amnigena_S4_bc4__testmultiplegenomes.RAST.CDS.1510, Lelliottia_amnigena_S4_bc4__testmultiplegenomes.RAST.CDS.4114, Lelliottia_amnigena_S4_bc4__testmultiplegenomes.RAST.CDS.2891, Lelliottia_amnigena_S4_bc4__testmultiplegenomes.RAST.CDS.1984, Lelliottia_amnigena_S4_bc4__testmultiplegenomes.RAST.CDS.441, Lelliottia_amnigena_S4_bc4__testmultiplegenomes.RAST.CDS.3243, Lelliottia_amnigena_S4_bc4__testmultiplegenomes.RAST.CDS.3242, Lelliottia_amnigena_S4_bc4__testmultiplegenomes.RAST.CDS.1588, Lelliottia_amnigena_S4_bc4__testmultiplegenomes.RAST.CDS.3547, Lelliottia_amnigena_S4_bc4__testmultiplegenomes.RAST.CDS.3169, Lelliottia_amnigena_S4_bc4__testmultiplegenomes.RAST.CDS.3542, Lelliottia_amnigena_S4_bc4__testmultiplegenomes.RAST.CDS.3541, Lelliottia_amnigena_S4_bc4__testmultiplegenomes.RAST.CDS.3281, Lelliottia_amnigena_S4_bc4__testmultiplegenomes.RAST.CDS.3937, Lelliottia_amnigena_S4_bc4__testmultiplegenomes.RAST.CDS.1696, Lelliottia_amnigena_S4_bc4__testmultiplegenomes.RAST.CDS.4116, Lelliottia_amnigena_S4_bc4__testmultiplegenomes.RAST.CDS.4117, Lelliottia_amnigena_S4_bc4__testmultiplegenomes.RAST.CDS.4115, Lelliottia_amnigena_S4_bc4__testmultiplegenomes.RAST.CDS.4113, Lelliottia_amnigena_S4_bc4__testmultiplegenomes.RAST.CDS.4471, Lelliottia_amnigena_S4_bc4__testmultiplegenomes.RAST.CDS.1664, Lelliottia_amnigena_S4_bc4__testmultiplegenomes.RAST.CDS.1671, Lelliottia_amnigena_S4_bc4__testmultiplegenomes.RAST.CDS.1668, Lelliottia_amnigena_S4_bc4__testmultiplegenomes.RAST.CDS.1669, Lelliottia_amnigena_S4_bc4__testmultiplegenomes.RAST.CDS.1670, Lelliottia_amnigena_S4_bc4__testmultiplegenomes.RAST.CDS.1667, Lelliottia_amnigena_S4_bc4__testmultiplegenomes.RAST.CDS.1665, Lelliottia_amnigena_S4_bc4__testmultiplegenomes.RAST.CDS.1666